Fatty Acid Metabolism in Jeotgalicoccus halophilus CGMCC 1 8911
Subsystem of EMBL GEMs Jeotgalicoccus halophilus CGMCC 1 8911, a genome-scale metabolic model of Jeotgalicoccus halophilus CGMCC 1 8911. It holds 8 reactions.
The model file names no subsystems; reactions are grouped by the subsystem or pathway that their identifiers have in BiGG, VMH, KEGG or MetaCyc, so a group may be only a fragment of its pathway.

- ATP + 7 CoA + 6 FAD + 6 H2O + 6 NAD+ + Tetradecanoate (n-C14:0) → 7 Acetyl-CoA + AMP + 6 FADH2 + 6 H+ + 6 NADH + Diphosphate in the cytosol. Fatty acid oxidation (tetradecanoate), no gene assigned.
- ATP + 9 CoA + 7 FAD + 8 H2O + 8 NAD+ + Octadecenoate (n-C18:1) → 9 Acetyl-CoA + AMP + 7 FADH2 + 8 H+ + 8 NADH + Diphosphate in the cytosol. FAO10, no gene assigned.
- ATP + 8 CoA + 6 FAD + 7 H2O + Hexadecenoate (n-C16:1) + 7 NAD+ → 8 Acetyl-CoA + AMP + 6 FADH2 + 7 H+ + 7 NADH + Diphosphate in the cytosol. FAO11, no gene assigned.
- H2O + Phosphatidyl 1D myo inositol → 1,2-Diacyl-sn-glycerol (dihexadecanoyl, n-C16:0) + H+ + 1D-myo-Inositol 1-phosphate in the cytosol. PLCD, no gene assigned.
- H2O + Phosphatidylethanolamine (dihexadecanoyl, n-C16:0) → 2-Acyl-sn-glycero-3-phosphoethanolamine (n-C16:0) + H+ + Hexadecanoate (n-C16:0) in the cytosol. PLIPA1E160 (EC 3.1.1.32), no gene assigned.
- ATP + 8 CoA + 7 FAD + 7 H2O + Hexadecanoate (n-C16:0) + 7 NAD+ → 8 Acetyl-CoA + AMP + 7 FADH2 + 7 H+ + 7 NADH + Diphosphate in the cytosol. Fatty acid oxidation (n-C16:0), no gene assigned.
- H2O + Phosphatidylethanolamine (dioctadecanoyl, n-C18:0) → 2-Acyl-sn-glycero-3-phosphoethanolamine (n-C18:0) + H+ + Octadecanoate (n-C18:0) in the cytosol. PLIPA1E180 (EC 3.1.1.32), no gene assigned.
- ATP + 9 CoA + 8 FAD + 8 H2O + 8 NAD+ + Octadecanoate (n-C18:0) → 9 Acetyl-CoA + AMP + 8 FADH2 + 8 H+ + 8 NADH + Diphosphate in the cytosol. Fatty acid oxidation (octadecanoate), no gene assigned.